# Taurine and hypotaurine metabolism - Anaerococcus vaginalis
KEGG pathway avg00430
Organism: Anaerococcus vaginalis (Prokaryotes > Bacteria > other Bacillota > Anaerococcus)
The steps and any description are KEGG's general ones. This genome's genes are matched to them by orthology.
Class: Metabolism > Metabolism of other amino acids

Phosphate acetyltransferase-acetate kinase pathway, acetyl-CoA => acetate (module M00579, complete in this genome)
1. Acetyl-CoA <=> Acetyl phosphate. Acetyl-CoA + Orthophosphate <=> CoA + Acetyl phosphate (R00230, EC 2.3.1.8). Catalysed by phosphate acetyltransferase: pta (I6H45_08750); putative phosphotransacetylase: I6H45_07860.
2. Acetyl phosphate <=> Acetate. ATP + Acetate <=> ADP + Acetyl phosphate (R00315, EC 2.7.2.1). Catalysed by acetate kinase: I6H45_03675.

Further reactions
L-Glutamate => 2-Oxoglutarate. L-Glutamate + NAD+ + H2O <=> 2-Oxoglutarate + Ammonia + NADH + H+ (R00243, EC 1.4.1.2). Catalysed by glutamate dehydrogenase: I6H45_07390.
L-Alanine <=> Pyruvate. L-Alanine + NAD+ + H2O <=> Pyruvate + Ammonia + NADH + H+ (R00396, EC 1.4.1.1). Catalysed by alanine dehydrogenase: ald (I6H45_06995).

Modules complete in this genome
Phosphate acetyltransferase-acetate kinase pathway, acetyl-CoA => acetate (M00579)
